Organism: Embleya hyalina. Proteins placed by automatic annotation (unreviewed entries).

Sub-pathway: phenylpyruvate from prephenate
Step 1 of 1: prephenate dehydratase (EC 4.2.1.51). Genes: pheA (EHYA_05982, A0A401YUG6)
  prephenate + H(+) = 3-phenylpyruvate + CO2 + H2O [RHEA:21648]

Pathway: L-phenylalanine biosynthesis (amino-acid biosynthesis) in Embleya hyalina.
